AGORA2 Collinsella aerofaciens ERR1022416: NAD metabolism
Organism: Collinsella aerofaciens ERR1022416
14 reactions and 9 genes.

reaction | equation | compartment | EC | gene rule | PMID
ASPO1: L-aspartate oxidase | L-aspartate + H2O + O2 => Hydrogen peroxide + Ammonium + Oxaloacetate | cytosol | 1.4.3.16 | ERR1022416.contigs.RAST.CDS.974 | -
ASPO5: L-aspartate oxidase | L-aspartate + Fumarate => H+ + Iminoaspartate + Succinate | cytosol | 1.4.3.16 | - | -
QULNS: quinolinate synthase | Dihydroxyacetone phosphate + Iminoaspartate => 2 H2O + phosphate + quinolinate(2-) | cytosol | 4.1.99.- | ERR1022416.contigs.RAST.CDS.973 | -
NNDPR: Nicotinate-Nucleotide Diphosphorylase (Carboxylating) | 2 H+ + 5-Phospho-alpha-D-ribose 1-diphosphate + quinolinate(2-) => CO2 + Nicotinate D-ribonucleotide + Diphosphate | cytosol | 2.4.2.19 | ERR1022416.contigs.RAST.CDS.975 | -
NNATr: Nicotinate-Nucleotide Adenylyltransferase | ATP + H+ + Nicotinate D-ribonucleotide => Deamino-NAD+ + Diphosphate | cytosol | 2.7.7.1, 2.7.7.18 | ERR1022416.contigs.RAST.CDS.1893 | -
NADS1: NAD synthase (nh3) | ATP + Deamino-NAD+ + Ammonium => AMP + H+ + NAD+ + Diphosphate | cytosol | 6.3.1.5, 6.3.5.1 | ERR1022416.contigs.RAST.CDS.113 | -
NADS2: NAD Synthase (Glutamine-Hydrolysing) | ATP + Deamino-NAD+ + L-glutamine + H2O => AMP + L-glutamate + H+ + NAD+ + Diphosphate | cytosol | 6.3.5.1 | ERR1022416.contigs.RAST.CDS.113 | -
NNDMBRT: Nicotinate-nucleotide dimethylbenzimidazole phosphoribosyltransferase | 5,6-Dimethylbenzimidazole + Nicotinate D-ribonucleotide => N1-(5-Phospho-alpha-D-ribosyl)-5,6-dimethylbenzimidazole + H+ + Nicotinate | cytosol | 2.4.2.21 | ERR1022416.contigs.RAST.CDS.1502 | -
NAPRT: NAPRTase | H+ + Nicotinate + 5-Phospho-alpha-D-ribose 1-diphosphate => Nicotinate D-ribonucleotide + Diphosphate | cytosol | 2.4.2.11 | ERR1022416.contigs.RAST.CDS.888 | -
NP1_r: nucleotide phosphatase | H+ + Nicotinate + alpha-D-Ribose 1-phosphate <=> Nicotinate D-ribonucleoside + phosphate | cytosol | 2.4.2.1 | ERR1022416.contigs.RAST.CDS.625 | -
ASPO6: L-aspartate oxidase | L-aspartate + O2 => Hydrogen peroxide + H+ + Iminoaspartate | cytosol | 1.4.3.16 | ERR1022416.contigs.RAST.CDS.974 | -
NADK: NAD Kinase | ATP + NAD+ => ADP + H+ + NADP+ | cytosol | 2.7.1.23 | ERR1022416.contigs.RAST.CDS.1525 | -
NADK2: NAD kinase (dTTP) | dTTP + NAD+ => dTDP + H+ + NADP+ | cytosol | 2.7.1.23 | ERR1022416.contigs.RAST.CDS.1525 | -
PNP: Purine-Nucleoside Phosphorylase | phosphate + N-Ribosylnicotinamide <=> H+ + Nicotinamide + alpha-D-Ribose 1-phosphate | cytosol | 2.4.2.-, 2.4.2.1 | ERR1022416.contigs.RAST.CDS.625 | -

Genes: ERR1022416.contigs.RAST.CDS.974, ERR1022416.contigs.RAST.CDS.1525, ERR1022416.contigs.RAST.CDS.113, ERR1022416.contigs.RAST.CDS.888, ERR1022416.contigs.RAST.CDS.1893, ERR1022416.contigs.RAST.CDS.1502, ERR1022416.contigs.RAST.CDS.975, ERR1022416.contigs.RAST.CDS.625, ERR1022416.contigs.RAST.CDS.973